# Glycosaminoglycan biosynthesis - heparan sulfate / heparin - Hyaena hyaena (striped hyena)
KEGG pathway hhv00534
Organism: Hyaena hyaena (striped hyena) (Eukaryotes > Animals > Mammals > Carnivora)
The steps and any description are KEGG's general ones. This genome's genes are matched to them by orthology.
Class: Metabolism > Glycan biosynthesis and metabolism

[Glycosaminoglycan biosynthesis, linkage tetrasaccharide (module M00057, complete in this genome)]
Step 1: [Protein]-L-serine => (Xyl)1 (Ser)1. UDP-D-xylose + [Protein]-L-serine <=> UDP + G00154 (R05925, EC 2.4.2.26). Catalysed by protein xylosyltransferase: XYLT1 (120221479), XYLT2 (120229124).
Step 2: (Xyl)1 (Ser)1 => (Gal)1 (Xyl)1 (Ser)1. UDP-D-galactose + G00154 <=> UDP + G00155 (R05926, EC 2.4.1.133). Catalysed by xylosylprotein 4-beta-galactosyltransferase: B4GALT7 (120246961).
Step 3: (Gal)1 (Xyl)1 (Ser)1 => (Gal)2 (Xyl)1 (Ser)1. UDP-D-galactose + G00155 <=> UDP + G00156 (R05927, EC 2.4.1.134). Catalysed by galactosylxylosylprotein 3-beta-galactosyltransferase: B3GALT6 (120242505).
Step 4: (Gal)2 (Xyl)1 (Ser)1 => (Gal)2 (GlcA)1 (Xyl)1 (Ser)1. UDP-D-glucuronate + G00156 <=> UDP + G00157 (R05928, EC 2.4.1.135). Catalysed by galactosylgalactosylxylosylprotein 3-beta-glucuronosyltransferase 3: B3GAT3 (120249216).

[Glycosaminoglycan biosynthesis, heparan sulfate backbone (module M00059, complete in this genome)]
Step 1: (Gal)2 (GlcA)1 (Xyl)1 (Ser)1 => (Gal)2 (GlcA)1 (GlcNAc)1 (Xyl)1 (Ser)1. UDP-N-acetyl-D-glucosamine + G00157 <=> UDP + G00162 (R05930, EC 2.4.1.223). Catalysed by alpha-1,4-N-acetylglucosaminyltransferase EXTL2: EXTL2 (120226813); alpha-1,4-N-acetylglucosaminyltransferase EXTL3: EXTL3 (120220154).
Step 2: (Gal)2 (GlcA)1 (GlcNAc)1 (Xyl)1 (Ser)1 => (Gal)2 (GlcA)2 (GlcNAc)1 (Xyl)1 (Ser)1. UDP-D-glucuronate + G00162 <=> UDP + G00163 (R05935, EC 2.4.1.225). Catalysed by glucuronyl/N-acetylglucosaminyl transferase EXT1: EXT1 (120228668); glucuronyl/N-acetylglucosaminyl transferase EXT2: EXT2 (120228461).
Step 3: (Gal)2 (GlcA)2 (GlcNAc)1 (Xyl)1 (Ser)1 => (Gal)2 (GlcA)2 (GlcNAc)2 (Xyl)1 (Ser)1. UDP-N-acetyl-D-glucosamine + G00163 <=> UDP + G00164 (R05936, EC 2.4.1.224). Catalysed by alpha-1,4-N-acetylglucosaminyltransferase EXTL1: EXTL1 (120230901); alpha-1,4-N-acetylglucosaminyltransferase EXTL3: EXTL3.

[Further reactions]
  G00164 + UDP-D-glucuronate <=> G00165 + UDP (R10138, EC 2.4.1.225). Catalysed by glucuronyl/N-acetylglucosaminyl transferase EXT1: EXT1; glucuronyl/N-acetylglucosaminyl transferase EXT2: EXT2.
  G00165 + UDP-N-acetyl-D-glucosamine <=> G13062 + UDP (R10139, EC 2.4.1.224). Catalysed by glucuronyl/N-acetylglucosaminyl transferase EXT1: EXT1; glucuronyl/N-acetylglucosaminyl transferase EXT2: EXT2.

[Other genes on the map]
  HS3ST1 (120219742): [heparan sulfate]-glucosamine 3-sulfotransferase 1 [K01024; EC 2.8.2.23]
  GLCE (120221934): heparosan-N-sulfate-glucuronate 5-epimerase [K01793; EC 5.1.3.17]
  HS2ST1 (120247720): heparan sulfate 2-O-sulfotransferase HS2ST1 [K02513; EC 2.8.2.-]
  HS6ST1 (120245956): heparan sulfate 6-O-sulfotransferase HS6ST1 [K02514; EC 2.8.2.-]
  NDST1 (120236595): heparan sulfate N-deacetylase/N-sulfotransferase NDST1 [K02576; EC 3.5.1.-, 2.8.2.8]
  NDST2 (120233743): heparan sulfate N-deacetylase/N-sulfotransferase NDST2 [K02577; EC 3.5.1.-, 2.8.2.8]
  120225076: heparan sulfate N-deacetylase/N-sulfotransferase NDST4 [K02579; EC 3.5.1.-, 2.8.2.8]
  HS3ST2 (120233281): [heparan sulfate]-glucosamine 3-sulfotransferase 2 [K07808; EC 2.8.2.29]
  HS3ST3A1 (120228763): [heparan sulfate]-glucosamine 3-sulfotransferase 3 [K07809; EC 2.8.2.30]
  HS3ST3B1 (120228773): [heparan sulfate]-glucosamine 3-sulfotransferase 3 [K07809; EC 2.8.2.30]
  HS6ST2 (120236856): heparan sulfate 6-O-sulfotransferase HS6ST2 [K08102; EC 2.8.2.-]
  120220345: heparan sulfate 6-O-sulfotransferase HS6ST3 [K08103; EC 2.8.2.-]
  HS6ST3 (120240852): heparan sulfate 6-O-sulfotransferase HS6ST3 [K08103; EC 2.8.2.-]
  HS3ST5 (120243730): [heparan sulfate]-glucosamine 3-sulfotransferase 5 [K08104; EC 2.8.2.23]

[Modules complete in this genome]
  Glycosaminoglycan biosynthesis, linkage tetrasaccharide (M00057)
  Glycosaminoglycan biosynthesis, heparan sulfate backbone (M00059)
